Gut microbiome atlas model msp_0525: Butanoate metabolism
Organism: unclassified Muribaculaceae (metagenomic species pangenome msp_0525)
8 reactions.
The model file names no subsystems; reactions are grouped by the subsystem or pathway that their identifiers have in BiGG, VMH, KEGG or MetaCyc, so a group may be only a fragment of its pathway.

- Phosphate + H+ + Butyryl-CoA ⇌ CoA + Butanoylphosphate in the cytosol. Butanoyl-CoA:orthophosphate butanoyltransferase (EC 2.3.1.19), no gene assigned.
- NADH + H+ + 4-Oxobutanoate → NAD + 4-Hydroxybutanoate in the cytosol. 4-Hydroxybutanoate:NAD+ oxidoreductase (EC 1.1.1.61), no gene assigned.
- Acetyl-CoA + 4-Hydroxybutanoate ⇌ Acetate + 4-Hydroxybutyryl-CoA in the cytosol. acetyl-CoA: 4-hydroxybutanoate CoA transferase (EC 2.8.3.-), no gene assigned.
- Acetyl-CoA + 2-Hydroxyglutarate ⇌ Acetate + 2-Hydroxyglutaryl-CoA in the cytosol. (E)-Glutaconate CoA-transferase (EC 2.8.3.12), no gene assigned.
- 4-Hydroxybutyryl-CoA ⇌ H2O + 3-Butenoyl-CoA in the cytosol. 4-hydroxybutyryl-CoA dehydratase (EC 4.2.1.120), no gene assigned.
- 3-Butenoyl-CoA ⇌ Crotonyl-CoA in the cytosol. Vinylacetyl-CoA delta3-delta2-isomerase (EC 5.3.3.3), no gene assigned.
- NADH + H+ + ACTN → NAD + (S,S)-2,3-Butanediol in the cytosol. (S,S)-Butane-2,3-diol:NAD+ oxidoreductase (EC 1.1.1.76), no gene assigned.
- H2O + NAD + 3-Butyn-1-al → NADH + 2 H+ + 3-Butynoate in the cytosol. 3-Butyn-1-al:NAD+ oxidoreductase (EC 1.2.1.3), no gene assigned.